(R)-pantothenate biosynthesis in Bisbaumannia pacifica

Class: Cofactor biosynthesis. Proteins placed by automatic annotation (unreviewed entries).

Sub-pathway: (R)-pantoate from 3-methyl-2-oxobutanoate
Step 1 of 2: 3-methyl-2-oxobutanoate hydroxymethyltransferase (EC 2.1.2.11). Genes: panB (HPA02_23830, A0A510XGH9)
  (6R)-5,10-methylene-5,6,7,8-tetrahydrofolate + 3-methyl-2-oxobutanoate + H2O = 2-dehydropantoate + (6S)-5,6,7,8-tetrahydrofolate [RHEA:11824]
Step 2 of 2: 2-dehydropantoate 2-reductase (EC 1.1.1.169). Genes: panE (HPA02_10610, A0A510X5S1), HPA02_34290 (A0A510XCJ6)
  (R)-pantoate + NADP(+) = 2-dehydropantoate + NADPH + H(+) [RHEA:16233]

Sub-pathway: beta-alanine from L-aspartate
Step 1 of 1: aspartate 1-decarboxylase (EC 4.1.1.11). Genes: panD (HPA02_23810, A0A510X9I6)
  L-aspartate + H(+) = beta-alanine + CO2 [RHEA:19497]

Sub-pathway: (R)-pantothenate from (R)-pantoate and beta-alanine
Step 1 of 1: pantoate--beta-alanine ligase (AMP-forming) (EC 6.3.2.1). Genes: panC (HPA02_23820, A0A510X9I7)
  (R)-pantoate + beta-alanine + ATP = (R)-pantothenate + AMP + diphosphate + H(+) [RHEA:10912]
